Glycerol degradation via glycerol kinase pathway in Vibrio aquaticus

Class: Polyol metabolism. Proteins placed by automatic annotation (unreviewed entries).

Sub-pathway: sn-glycerol 3-phosphate from glycerol
Step 1 of 1: glycerol kinase (EC 2.7.1.30). Genes: glpK (EJ063_12350, A0A3S0MIZ4)
  glycerol + ATP = sn-glycerol 3-phosphate + ADP + H(+) [RHEA:21644]
